Coenzyme F0 biosynthesis in Nocardia brasiliensis ATCC 700358

Class: Cofactor biosynthesis. Proteins placed by automatic annotation (unreviewed entries).

Member: 5-amino-6-(D-ribitylamino)uracil--L-tyrosine 4-hydroxyphenyl transferase (EC 2.5.1.147); 7,8-didemethyl-8-hydroxy-5-deazariboflavin synthase (EC 4.3.1.32). Genes: fbiC (O3I_035915, K0F6Y2)
  5-amino-6-(D-ribitylamino)uracil + L-tyrosine + S-adenosyl-L-methionine = 5-amino-5-(4-hydroxybenzyl)-6-(D-ribitylimino)-5,6-dihydrouracil + 2-iminoacetate + 5'-deoxyadenosine + L-methionine + H(+) [RHEA:55200]
  5-amino-5-(4-hydroxybenzyl)-6-(D-ribitylimino)-5,6-dihydrouracil + S-adenosyl-L-methionine = 7,8-didemethyl-8-hydroxy-5-deazariboflavin + 5'-deoxyadenosine + L-methionine + NH4(+) + H(+) [RHEA:55204]
